Pathway: Glycosylphosphatidylinositol (GPI)-anchor biosynthesis - Pyricularia oryzae
KEGG pathway mgr00563
Organism: Pyricularia oryzae (Eukaryotes > Fungi > Ascomycetes > Sordariomycetes)
Derived from the reference map by orthology, which does not show that the pathway is active here.
Class: Metabolism > Glycan biosynthesis and metabolism

Cell surface proteins can be attached to the cell membrane via the glycolipid structure called glycosylphosphatidylinositol (GPI) anchor. Hundreds of GPI-anchored proteins have been identified in many eukaryotes ranging from protozoa and fungi to mammals. All protein-linked GPI anchors share a common core structure, characterized by the substructure Man (a1-4) GlcN (a1-6) myo-inositol-1P-lipid. Biosynthesis of GPI anchors proceeds in three stages: (i) preassembly of a GPI precursor in the ER membrane, (ii) attachment of the GPI to the C-terminus of a newly synthesized protein in the lumen of the ER, and (iii) lipid remodeling and/or carbohydrate side-chain modifications in the ER and the Golgi. Defects of GPI anchor biosynthesis gene result in a genetic disorder, paroxysmal nocturnal hemoglobinuria.

[GPI-anchor biosynthesis, core oligosaccharide (module M00065, partly present)]
1) 1-Phosphatidyl-D-myo-inositol => (GlcNAc)1 (Ino-P)1. UDP-N-acetyl-D-glucosamine + 1-Phosphatidyl-D-myo-inositol <=> UDP + G00143 (R05916, EC 2.4.1.198). Catalysed by phosphatidylinositol N-acetylglucosaminyltransferase subunit A: MGG_03933; phosphatidylinositol N-acetylglucosaminyltransferase subunit H: MGG_06674; phosphatidylinositol N-acetylglucosaminyltransferase subunit C: MGG_03716; phosphatidylinositol N-acetylglucosaminyltransferase subunit Q: MGG_17350; phosphatidylinositol N-acetylglucosaminyltransferase subunit P: MGG_04460; dolichol phosphate-mannose biosynthesis regulatory protein: MGG_10179.
2) (GlcNAc)1 (Ino-P)1 => (GlcN)1 (Ino-P)1. G00143 + H2O <=> G00144 + Acetate (R05917, EC 3.5.1.89). Catalysed by N-acetylglucosaminylphosphatidylinositol deacetylase: MGG_05020.
3) (GlcN)1 (Ino-P)1 => (GlcN)1 (Ino(acyl)-P)1. G00144 + Palmitoyl-CoA <=> G00145 + CoA (R05918, EC 2.3.-.-). Catalysed by glucosaminylphosphatidylinositol acyltransferase: MGG_01198.
4) (GlcN)1 (Ino(acyl)-P)1 => (GlcN)1 (Ino(acyl)-P)1 (Man)1. Dolichyl phosphate D-mannose + G00145 <=> Dolichyl phosphate + G00146 (R05919, EC 2.4.1.-). Catalysed by GPI mannosyltransferase 1 subunit M: MGG_09243.
5) (GlcN)1 (Ino(acyl)-P)1 (Man)1 <=> (GlcN)1 (Ino(acyl)-P)1 (Man)2. G00146 + Dolichyl phosphate D-mannose <=> G13128 + Dolichyl phosphate (R12350, EC 2.4.1.-). Catalysed by GPI mannosyltransferase 2: MGG_00636.
6) (GlcN)1 (Ino(acyl)-P)1 (Man)2 <=> (GlcN)1 (Ino(acyl)-P)1 (Man)2 (EtN)1 (P)1. G13128 + Phosphatidylethanolamine <=> G00148 + 1,2-Diacyl-sn-glycerol (R12351, EC 2.7.-.-). Catalysed by GPI ethanolamine phosphate transferase 1: MGG_01837.
7) (GlcN)1 (Ino(acyl)-P)1 (Man)2 (EtN)1 (P)1 => (GlcN)1 (Ino(acyl)-P)1 (Man)3 (EtN)1 (P)1. Dolichyl phosphate D-mannose + G00148 <=> Dolichyl phosphate + G00149 (R05922, EC 2.4.1.-). Catalysed by GPI mannosyltransferase 3: MGG_06391.
8) (GlcN)1 (Ino(acyl)-P)1 (Man)3 (EtN)1 (P)1 => (GlcN)1 (Ino(acyl)-P)1 (Man)3 (EtN)2 (P)2. Phosphatidylethanolamine + G00149 <=> 1,2-Diacyl-sn-glycerol + G13044 (R08107, EC 2.7.-.-). Catalysed by GPI ethanolamine phosphate transferase 2/3 subunit F: MGG_06017; GPI ethanolamine phosphate transferase 3 subunit O: MGG_04987.
9) (GlcN)1 (Ino(acyl)-P)1 (Man)3 (EtN)2 (P)2 => (GlcN)1 (Ino(acyl)-P)1 (Man)3 (EtN)3 (P)3. Phosphatidylethanolamine + G13044 <=> 1,2-Diacyl-sn-glycerol + G13152 (R12702, EC 2.7.-.-). Catalysed by GPI ethanolamine phosphate transferase 2/3 subunit F: MGG_06017; ethanolamine phosphate transferase 2 subunit G: MGG_08839.

[GPI-anchor remodeling (module M00983, partly present)]
1) C22970 => C22971. C22970 + H2O <=> C22971 + Hexadecanoic acid (R13398, EC 3.-.-.-). Catalysed by GPI inositol-deacylase: MGG_01844.
2) C22971 => C22963. C22971 + H2O <=> C22963 + Ethanolamine phosphate (R13399, EC 3.1.-.-). Catalysed by ethanolamine phosphate phosphodiesterase: MGG_03630, MGG_14901.
3) C22963 => C22964. C22963 + H2O <=> C22964 + Unsaturated fatty acid (R13394, EC 3.1.1.-). Catalysed by post-GPI attachment to proteins factor 3: MGG_04527.
4) C22964 => C22965. Reaction R13396. No gene is listed for this step.

[Further reactions]
Dolichyl phosphate D-mannose + (GlcN)1 (Ino(acyl)-P)1 (Man)3 (EtN)1 (P)1 => (GlcN)1 (Ino(acyl)-P)1 (Man)4 (EtN)1 (P)1. Dolichyl phosphate D-mannose + G00149 <=> Dolichyl phosphate + G00140 (R07129, EC 2.4.1.-). Catalysed by GPI mannosyltransferase 4: MGG_04979.
(GlcN)1 (Ino(acyl)-P)1 (Man)4 (EtN)1 (P)1 + Phosphatidylethanolamine => (GlcN)1 (Ino(acyl)-P)1 (Man)4 (EtN)2 (P)2. Phosphatidylethanolamine + G00140 <=> 1,2-Diacyl-sn-glycerol + G00141 (R05923, EC 2.7.-.-). Catalysed by GPI ethanolamine phosphate transferase 2/3 subunit F: MGG_06017; GPI ethanolamine phosphate transferase 3 subunit O: MGG_04987.
(GlcN)1 (Ino(acyl)-P)1 (Man)4 (EtN)2 (P)2 + Phosphatidylethanolamine => (GlcN)1 (Ino(acyl)-P)1 (Man)4 (EtN)3 (P)3. Phosphatidylethanolamine + G00141 <=> 1,2-Diacyl-sn-glycerol + G00151 (R05924, EC 2.7.-.-). Catalysed by GPI ethanolamine phosphate transferase 2/3 subunit F: MGG_06017; ethanolamine phosphate transferase 2 subunit G: MGG_08839.
C22972 => Hexadecanoic acid + C22966. C22972 + H2O <=> C22966 + Hexadecanoic acid (R12687, EC 3.-.-.-). Catalysed by GPI inositol-deacylase: MGG_01844.
C22966 => C22967. C22966 + H2O <=> C22967 + Unsaturated fatty acid (R13395, EC 3.1.1.-). Catalysed by post-GPI attachment to proteins factor 3: MGG_04527.
Cerotoyl-CoA + C22967 => C22968. C22967 + Cerotoyl-CoA <=> C22968 + CoA (R13397). Catalysed by membrane-bound O-acyltransferase GUP1_2: MGG_03628.
(GlcN)1 (Man)4 (EtN)1 (P)1 (protein)1 (Cer)1 (Ino-P)1 => (GlcN)1 (Man)5 (EtN)1 (P)1 (protein)1 (Cer)1 (Ino-P)1. GDP-D-mannose + G13356 <=> GDP + G13357 (R13393, EC 2.4.1.-). Catalysed by alpha1,3-mannosyltransferase: MGG_02801.

[Other genes on the map]
MGG_01168: hypothetical protein [K05293]
MGG_03376: protein CWH43 [K27881]
MGG_03523: GPI transamidase component GAA1 [K05289]
MGG_03759: GPI transamidase component GPI16 [K05292]
MGG_08259: hypothetical protein [K05291]
MGG_10490: GPI-anchor transamidase [K05290]

[Compounds on the reference map, across all species]
Palmitoyl-CoA; Hexadecanoic acid; Ethanolamine phosphate; Phosphatidylethanolamine; Stearoyl-CoA; 1-Phosphatidyl-D-myo-inositol; Cerotoyl-CoA; C22963; C22964; C22965; C22966; C22967; C22968; C22970; C22971; C22972; (GlcN)1 (Ino(acyl)-P)1 (Man)4 (EtN)1 (P)1; (GlcN)1 (Ino(acyl)-P)1 (Man)4 (EtN)2 (P)2; (GlcN)1 (Ino(acyl)-P)1 (Man)4 (EtN)3 (P)3 (protein)1; (GlcNAc)1 (Ino-P)1; (GlcN)1 (Ino-P)1; (GlcN)1 (Ino(acyl)-P)1; (GlcN)1 (Ino(acyl)-P)1 (Man)1; (GlcN)1 (Ino(acyl)-P)1 (Man)2 (EtN)1 (P)1; (GlcN)1 (Ino(acyl)-P)1 (Man)3 (EtN)1 (P)1; (GlcN)1 (Ino(acyl)-P)1 (Man)4 (EtN)3 (P)3; UDP-N-acetyl-D-glucosamine; Dolichyl phosphate D-mannose; 6-(alpha-D-glucosaminyl)-1D-myo-inositol; (GlcN)1 (Ino(acyl)-P)1 (Man)3 (EtN)2 (P)2; (GlcN)1 (Man)3 (EtN)2 (P)2 (protein)1 (Ino-P)1; (GlcN)1 (Ino(acyl)-P)1 (Man)2; (GlcN)1 (Ino(acyl)-P)1 (Man)3 (EtN)3 (P)3 (protein)1; (GlcN)1 (Man)3 (EtN)3 (P)3 (protein)1 (Ino-P)1; (GlcN)1 (Ino(acyl)-P)1 (Man)3 (EtN)3 (P)3; (GalNAc)1 (GlcN)1 (Man)3 (EtN)2 (P)2 (protein)1 (Ino-P)1; (Gal)1 (GalNAc)1 (GlcN)1 (Man)3 (EtN)2 (P)2 (protein)1 (Ino-P)1; (Gal)1 (GalNAc)1 (GlcN)1 (Man)3 (Neu5Ac)1 (EtN)2 (P)2 (protein)1 (Ino-P)1; (GlcN)1 (Man)4 (EtN)3 (P)3 (protein)1 (Ino-P)1; (GlcN)1 (Man)4 (EtN)3 (P)3 (protein)1 (Cer)1 (Ino-P)1; (GlcN)1 (Man)4 (EtN)2 (P)2 (protein)1 (Cer)1 (Ino-P)1; (GlcN)1 (Man)4 (EtN)1 (P)1 (protein)1 (Cer)1 (Ino-P)1; (GlcN)1 (Man)5 (EtN)1 (P)1 (protein)1 (Cer)1 (Ino-P)1; (GlcN)1 (Man)4 (EtN)2 (P)2 (protein)1 (Ino-P)1; (GlcN)1 (Man)4 (EtN)1 (P)1 (protein)1 (Ino-P)1

[Related pathways]
N-Glycan biosynthesis; Glycerophospholipid metabolism
